Organism: Physcomitrium patens
Source: MapMan bin assignment (MapMan store resource 542)

Genes assigned to this bin (7):
pp3c15_6750v3.1 pp3c17_2880v3.1 pp3c20_23080v3.1 pp3c20_9210v3.1 pp3c23_7680v3.1 pp3c9_11130v3.1 pp3c9_7400v3.1

MapMan bin: RNA biosynthesis > transcriptional regulation > transcription factor (TCX/CPP)
Identifier: 15.5.9
Parent bin: RNA biosynthesis > transcriptional regulation
